Organism: Flavobacterium rivuli WB 3.3-2 = DSM 21788. Proteins placed by automatic annotation (unreviewed entries).

Sub-pathway: protein N(6)-(lipoyl)lysine from octanoyl-[acyl-carrier-protein]
Step 1 of 2: lipoyl(octanoyl) transferase (EC 2.3.1.181). Genes: lipB (Q765_15645, A0A0A2LZ59)
  octanoyl-[ACP] + L-lysyl-[protein] = N(6)-octanoyl-L-lysyl-[protein] + holo-[ACP] + H(+) [RHEA:17665]
Step 2 of 2: lipoyl synthase (EC 2.8.1.8). Genes: lipA (Q765_03995, A0A0A2M9W7)
  [[Fe-S] cluster scaffold protein carrying a second [4Fe-4S](2+) cluster] + N(6)-octanoyl-L-lysyl-[protein] + 2 oxidized [2Fe-2S]-[ferredoxin] + 2 S-adenosyl-L-methionine + 4 H(+) = [[Fe-S] cluster scaffold protein] + N(6)-[(R)-dihydrolipoyl]-L-lysyl-[protein] + 4 Fe(3+) + 2 hydrogen sulfide + 2 5'-deoxyadenosine + 2 L-methionine + 2 reduced [2Fe-2S]-[ferredoxin] [RHEA:16585]

Pathway: protein lipoylation via endogenous pathway (protein modification) in Flavobacterium rivuli WB 3.3-2 = DSM 21788.
